MapMan bin: Multi-process regulation > UPR (Unfolded Protein Response) signalling > IRE1-bZIP60 pathway > regulatory mediator (SVB)
Species: Gossypium hirsutum
Database: MapMan bin assignment (PLAZA 5.0)
Identifier: 27.11.1.3
Parent bin: Multi-process regulation > UPR (Unfolded Protein Response) signalling > IRE1-bZIP60 pathway

Genes assigned to this bin (23):
Gohir.A02G056000 Gohir.A04G090050 Gohir.A04G090100 Gohir.A05G155400 Gohir.A06G137200 Gohir.A06G137300 Gohir.A06G200300 Gohir.A08G204800 Gohir.A09G001700 Gohir.A11G018900 Gohir.A13G176200 Gohir.D02G061200 Gohir.D04G130200 Gohir.D04G130233 Gohir.D05G158300 Gohir.D06G142400 Gohir.D06G142500 Gohir.D06G207600 Gohir.D08G222000 Gohir.D09G001400 Gohir.D10G181650 Gohir.D11G018600 Gohir.D13G182600
